Aminoacyl-tRNA biosynthesis - Francisella sp. MA067296
KEGG pathway frm00970
Organism: Francisella sp. MA067296 (Prokaryotes > Bacteria > other Gammaproteobacteria > Francisella)
Projected from a reference pathway through KEGG orthologs, so not all of it need apply to this organism.
Class: Genetic Information Processing > Translation

## Reactions
* L-Tyrosine => L-Tyrosyl-tRNA(Tyr). ATP + L-Tyrosine + tRNA(Tyr) <=> AMP + Diphosphate + L-Tyrosyl-tRNA(Tyr) (R02918, EC 6.1.1.1). Catalysed by tyrosyl-tRNA synthetase: BBG19_1008.
* L-Alanine => L-Alanyl-tRNA. ATP + L-Alanine + tRNA(Ala) <=> AMP + Diphosphate + L-Alanyl-tRNA (R03038, EC 6.1.1.7). Catalysed by alanyl-tRNA synthetase: BBG19_0903.
* L-Arginine => L-Arginyl-tRNA(Arg). ATP + L-Arginine + tRNA(Arg) <=> AMP + Diphosphate + L-Arginyl-tRNA(Arg) (R03646, EC 6.1.1.19). Catalysed by arginyl-tRNA synthetase: BBG19_1239.
* L-Asparaginyl-tRNA(Asn) => L-Aspartyl-tRNA(Asn). L-Asparaginyl-tRNA(Asn) + L-Glutamate + Orthophosphate + ADP <=> L-Aspartyl-tRNA(Asn) + L-Glutamine + ATP + H2O (R04212, EC 6.3.5.6). Catalysed by aspartyl-tRNA(Asn)/glutamyl-tRNA(Gln) amidotransferase subunit A: BBG19_1645; aspartyl-tRNA(Asn)/glutamyl-tRNA(Gln) amidotransferase subunit B: BBG19_1644; aspartyl-tRNA(Asn)/glutamyl-tRNA(Gln) amidotransferase subunit C: BBG19_1646.
* L-Cysteine => L-Cysteinyl-tRNA(Cys). ATP + L-Cysteine + tRNA(Cys) <=> AMP + Diphosphate + L-Cysteinyl-tRNA(Cys) (R03650, EC 6.1.1.16). Catalysed by cysteinyl-tRNA synthetase: BBG19_1463.
* L-Glutamine => Glutaminyl-tRNA. ATP + L-Glutamine + tRNA(Gln) <=> AMP + Diphosphate + Glutaminyl-tRNA (R03652, EC 6.1.1.18). Catalysed by glutaminyl-tRNA synthetase: BBG19_1257.
* Glutaminyl-tRNA => L-Glutamyl-tRNA(Gln). Glutaminyl-tRNA + L-Glutamate + Orthophosphate + ADP <=> L-Glutamyl-tRNA(Gln) + L-Glutamine + ATP + H2O (R03905, EC 6.3.5.7). Catalysed by aspartyl-tRNA(Asn)/glutamyl-tRNA(Gln) amidotransferase subunit A: BBG19_1645; aspartyl-tRNA(Asn)/glutamyl-tRNA(Gln) amidotransferase subunit B: BBG19_1644; aspartyl-tRNA(Asn)/glutamyl-tRNA(Gln) amidotransferase subunit C: BBG19_1646.
* Glycine => Glycyl-tRNA(Gly). ATP + Glycine + tRNA(Gly) <=> AMP + Diphosphate + Glycyl-tRNA(Gly) (R03654, EC 6.1.1.14). Catalysed by glycyl-tRNA synthetase alpha chain: BBG19_1277; glycyl-tRNA synthetase beta chain: BBG19_0974.
* L-Histidine => L-Histidyl-tRNA(His). ATP + L-Histidine + tRNA(His) <=> AMP + Diphosphate + L-Histidyl-tRNA(His) (R03655, EC 6.1.1.21). Catalysed by histidyl-tRNA synthetase: BBG19_1619.
* L-Isoleucine => L-Isoleucyl-tRNA(Ile). ATP + L-Isoleucine + tRNA(Ile) <=> AMP + Diphosphate + L-Isoleucyl-tRNA(Ile) (R03656, EC 6.1.1.5). Catalysed by isoleucyl-tRNA synthetase: BBG19_1352.
* L-Leucine => L-Leucyl-tRNA. ATP + L-Leucine + tRNA(Leu) <=> AMP + Diphosphate + L-Leucyl-tRNA (R03657, EC 6.1.1.4). Catalysed by leucyl-tRNA synthetase: BBG19_0889.
* L-Lysine => L-Lysyl-tRNA. ATP + L-Lysine + tRNA(Lys) <=> AMP + Diphosphate + L-Lysyl-tRNA (R03658, EC 6.1.1.6). Catalysed by lysyl-tRNA synthetase, class II: BBG19_0133.
* L-Methionine => L-Methionyl-tRNA. ATP + L-Methionine + tRNA(Met) <=> AMP + Diphosphate + L-Methionyl-tRNA (R03659, EC 6.1.1.10). Catalysed by methionyl-tRNA synthetase: BBG19_1332.
* L-Methionyl-tRNA + 10-Formyltetrahydrofolate <=> Tetrahydrofolate + N-Formylmethionyl-tRNA (R03940, EC 2.1.2.9). Catalysed by methionyl-tRNA formyltransferase: BBG19_0828.
* L-Phenylalanine => L-Phenylalanyl-tRNA(Phe). ATP + L-Phenylalanine + tRNA(Phe) <=> AMP + Diphosphate + L-Phenylalanyl-tRNA(Phe) (R03660, EC 6.1.1.20). Catalysed by phenylalanyl-tRNA synthetase alpha chain: BBG19_0803; phenylalanyl-tRNA synthetase beta chain: BBG19_0804.
* L-Proline => L-Prolyl-tRNA(Pro). ATP + L-Proline + tRNA(Pro) <=> AMP + Diphosphate + L-Prolyl-tRNA(Pro) (R03661, EC 6.1.1.15). Catalysed by prolyl-tRNA synthetase: BBG19_0415.
* L-Serine => L-Seryl-tRNA(Ser). ATP + L-Serine + tRNA(Ser) <=> AMP + Diphosphate + L-Seryl-tRNA(Ser) (R03662, EC 6.1.1.11). Catalysed by seryl-tRNA synthetase: BBG19_1182.
* L-Threonine => L-Threonyl-tRNA(Thr). ATP + L-Threonine + tRNA(Thr) <=> AMP + Diphosphate + L-Threonyl-tRNA(Thr) (R03663, EC 6.1.1.3). Catalysed by threonyl-tRNA synthetase: BBG19_0631.
* L-Tryptophan => L-Tryptophanyl-tRNA(Trp). ATP + L-Tryptophan + tRNA(Trp) <=> AMP + Diphosphate + L-Tryptophanyl-tRNA(Trp) (R03664, EC 6.1.1.2). Catalysed by tryptophanyl-tRNA synthetase: BBG19_0286.
* L-Valine => L-Valyl-tRNA(Val). ATP + L-Valine + tRNA(Val) <=> AMP + Diphosphate + L-Valyl-tRNA(Val) (R03665, EC 6.1.1.9). Catalysed by valyl-tRNA synthetase: BBG19_0199.
* L-Aspartate => L-Aspartyl-tRNA(Asp). tRNA(Asp) + L-Aspartate + ATP <=> L-Aspartyl-tRNA(Asp) + Diphosphate + AMP (R05577, EC 6.1.1.12). Catalysed by aspartyl-tRNA synthetase: BBG19_0097.
* L-Glutamate => L-Glutamyl-tRNA(Glu). tRNA(Glu) + L-Glutamate + ATP <=> L-Glutamyl-tRNA(Glu) + Diphosphate + AMP (R05578, EC 6.1.1.17). Catalysed by glutamyl-tRNA synthetase: BBG19_0205.
* L-Serine => L-Seryl-tRNA(Sec). ATP + L-Serine + tRNA(Sec) <=> AMP + Diphosphate + L-Seryl-tRNA(Sec) (R08218, EC 6.1.1.11). Catalysed by seryl-tRNA synthetase: BBG19_1182.

## Other genes on the map
* BBG19_R0013: tRNA-Ala [K14218]
* BBG19_R0026: tRNA-Ala [K14218]
* BBG19_R0041: tRNA-Ala [K14218]
* BBG19_R0004: tRNA-Arg [K14219]
* BBG19_R0018: tRNA-Arg [K14219]
* BBG19_R0033: tRNA-Arg [K14219]
* BBG19_R0007: tRNA-Asn [K14220]
* BBG19_R0044: tRNA-Asp [K14221]
* BBG19_R0009: tRNA-Cys [K14222]
* BBG19_R0001: tRNA-Gln [K14223]
* BBG19_R0002: tRNA-Glu [K14224]
* BBG19_R0003: tRNA-Gly [K14225]
* BBG19_R0008: tRNA-Gly [K14225]
* BBG19_R0036: tRNA-Gly [K14225]
* BBG19_R0019: tRNA-His [K14226]
* BBG19_R0012: tRNA-Ile [K14227]
* BBG19_R0027: tRNA-Ile [K14227]
* BBG19_R0042: tRNA-Ile [K14227]
* BBG19_R0006: tRNA-Leu [K14228]
* BBG19_R0010: tRNA-Leu [K14228]
* BBG19_R0020: tRNA-Leu [K14228]
* BBG19_R0038: tRNA-Leu [K14228]
* BBG19_R0023: tRNA-Lys [K14229]
* BBG19_R0005: tRNA-Met [K14230]
* BBG19_R0032: tRNA-Met [K14230]
* BBG19_R0039: tRNA-Met [K14230]
* BBG19_R0016: tRNA-Phe [K14231]
* BBG19_R0017: tRNA-Pro [K14232]
* BBG19_R0022: tRNA-Ser [K14233]
* BBG19_R0030: tRNA-Ser [K14233]
* BBG19_R0031: tRNA-Ser [K14233]
* BBG19_R0035: tRNA-Thr [K14234]
* BBG19_R0045: tRNA-Thr [K14234]
* BBG19_R0034: tRNA-Trp [K14235]
* BBG19_R0037: tRNA-Tyr [K14236]
* BBG19_R0015: tRNA-Val [K14237]
* BBG19_R0021: tRNA-Val [K14237]
* BBG19_R0029: tRNA-Val [K14237]
